5-phospho-alpha-D-ribose 1-diphosphate biosynthesis in Thermoanaerobacter thermocopriae

Class: Metabolic intermediate biosynthesis. Proteins placed by automatic annotation (unreviewed entries).

Sub-pathway: 5-phospho-alpha-D-ribose 1-diphosphate from D-ribose 5-phosphate (route I)
Step 1 of 1: ribose-phosphate diphosphokinase (EC 2.7.6.1). Genes: prs (Thit_2239, D3T5S7)
  D-ribose 5-phosphate + ATP = 5-phospho-alpha-D-ribose 1-diphosphate + AMP + H(+) [RHEA:15609]

Not placed at a step:
Member: phosphopentomutase (EC 5.4.2.7). Genes: deoB (Thit_0436, D3T711)
  2-deoxy-alpha-D-ribose 1-phosphate = 2-deoxy-D-ribose 5-phosphate [RHEA:27658]
  alpha-D-ribose 1-phosphate = D-ribose 5-phosphate [RHEA:18793]
